Organism: Dethiosulfatibacter aminovorans DSM 17477. Proteins placed by automatic annotation (unreviewed entries).

Member: phosphatidylglycerol--prolipoprotein diacylglyceryl transferase (EC 2.5.1.145). Genes: lgt (SAMN02745751_00967, A0A1M6DLZ3)
  L-cysteinyl-[prolipoprotein] + a 1,2-diacyl-sn-glycero-3-phospho-(1'-sn-glycerol) = an S-1,2-diacyl-sn-glyceryl-L-cysteinyl-[prolipoprotein] + sn-glycerol 1-phosphate + H(+) [RHEA:56712]

Pathway: lipoprotein biosynthesis (diacylglyceryl transfer) (protein modification) in Dethiosulfatibacter aminovorans DSM 17477.
